Pathway: Glycerophospholipid metabolism - Salinisphaera sp. LB1
KEGG pathway saln00564
Organism: Salinisphaera sp. LB1 (Prokaryotes > Bacteria > other Gammaproteobacteria > Salinisphaera)
Projected from a reference pathway through KEGG orthologs, so not all of it need apply to this organism.
Class: Metabolism > Lipid metabolism

## Phosphatidylcholine (PC) biosynthesis, PE => PC (module M00091, complete in this genome)
(1) Phosphatidylethanolamine => Phosphatidyl-N-methylethanolamine. S-Adenosyl-L-methionine + Phosphatidylethanolamine <=> S-Adenosyl-L-homocysteine + Phosphatidyl-N-methylethanolamine (R02056, EC 2.1.1.17). Catalysed by phosphatidylethanolamine/phosphatidyl-N-methylethanolamine N-methyltransferase: SALB1_2218, SALB1_0581.
(2) Phosphatidyl-N-methylethanolamine => Phosphatidyl-N-dimethylethanolamine. S-Adenosyl-L-methionine + Phosphatidyl-N-methylethanolamine <=> S-Adenosyl-L-homocysteine + Phosphatidyl-N-dimethylethanolamine (R03424, EC 2.1.1.71). Catalysed by phosphatidylethanolamine/phosphatidyl-N-methylethanolamine N-methyltransferase: SALB1_2218, SALB1_0581.
(3) Phosphatidyl-N-dimethylethanolamine => Phosphatidylcholine. S-Adenosyl-L-methionine + Phosphatidyl-N-dimethylethanolamine <=> S-Adenosyl-L-homocysteine + Phosphatidylcholine (R01320, EC 2.1.1.71). Catalysed by phosphatidylethanolamine/phosphatidyl-N-methylethanolamine N-methyltransferase: SALB1_2218, SALB1_0581.

## Phosphatidylethanolamine (PE) biosynthesis, PA => PS => PE (module M00093, complete in this genome)
(1) Phosphatidate => CDP-diacylglycerol. CTP + Phosphatidate <=> Diphosphate + CDP-diacylglycerol (R01799, EC 2.7.7.41). Catalysed by phosphatidate cytidylyltransferase: SALB1_2846.
(2) CDP-diacylglycerol => Phosphatidylserine. CDP-diacylglycerol + L-Serine <=> CMP + Phosphatidylserine (R01800, EC 2.7.8.8). Catalysed by CDP-diacylglycerol---serine O-phosphatidyltransferase: SALB1_2676.
(3) Phosphatidylserine => Phosphatidylethanolamine. Phosphatidylserine <=> Phosphatidylethanolamine + CO2 (R02055, EC 4.1.1.65). Catalysed by phosphatidylserine decarboxylase: SALB1_3267, SALB1_2675, SALB1_2911, SALB1_0077.

## Further reactions
* 1,2-Diacyl-sn-glycerol => Phosphatidate. ATP + 1,2-Diacyl-sn-glycerol <=> ADP + Phosphatidate (R02240, EC 2.7.1.107). Catalysed by diacylglycerol kinase (ATP): SALB1_2531.
* Phosphatidylcholine => Choline phosphate + 1,2-Diacyl-sn-glycerol. Phosphatidylcholine + H2O <=> 1,2-Diacyl-sn-glycerol + Choline phosphate (R01312, EC 3.1.4.3). Catalysed by phospholipase C: SALB1_0786, SALB1_3144.
* sn-Glycero-3-phosphocholine => sn-Glycerol 3-phosphate + Choline. sn-Glycero-3-phosphocholine + H2O <=> Choline + sn-Glycerol 3-phosphate (R01030, EC 3.1.4.46). Catalysed by glycerophosphoryl diester phosphodiesterase: SALB1_1213, SALB1_3452.
* sn-Glycerol 3-phosphate <=> Glycerone phosphate. sn-Glycerol 3-phosphate + NAD+ <=> Glycerone phosphate + NADH + H+ (R00842, EC 1.1.1.94). Catalysed by glycerol-3-phosphate dehydrogenase (NAD(P)+): SALB1_1693.
* sn-Glycerol 3-phosphate <=> Glycerone phosphate. sn-Glycerol 3-phosphate + NADP+ <=> Glycerone phosphate + NADPH + H+ (R00844, EC 1.1.1.94). Catalysed by glycerol-3-phosphate dehydrogenase (NAD(P)+): SALB1_1693.
* sn-Glycerol 3-phosphate <=> Glycerone phosphate. sn-Glycerol 3-phosphate + FAD <=> Glycerone phosphate + FADH2 (R00848, EC 1.1.5.3). Catalysed by glycerol-3-phosphate dehydrogenase: SALB1_1236, SALB1_2598, SALB1_1121.
* sn-Glycerol 3-phosphate => 1-Acyl-sn-glycerol 3-phosphate. sn-Glycerol 3-phosphate + Acyl-CoA <=> 1-Acyl-sn-glycerol 3-phosphate + CoA (R00851, EC 2.3.1.15). Catalysed by glycerol-3-phosphate O-acyltransferase: SALB1_0966.
* sn-Glycerol 3-phosphate => 1-Acyl-sn-glycerol 3-phosphate. Acyl phosphate + sn-Glycerol 3-phosphate <=> 1-Acyl-sn-glycerol 3-phosphate + Orthophosphate (R12241, EC 2.3.1.275). Catalysed by acyl phosphate:glycerol-3-phosphate acyltransferase: SALB1_0668.
* Phosphatidylethanolamine => Ethanolamine phosphate + 1,2-Diacyl-sn-glycerol. Phosphatidylethanolamine + H2O <=> 1,2-Diacyl-sn-glycerol + Ethanolamine phosphate (R02052, EC 3.1.4.3). Catalysed by phospholipase C: SALB1_0786, SALB1_3144.
* sn-Glycero-3-phosphoethanolamine => Ethanolamine + sn-Glycerol 3-phosphate. sn-Glycero-3-phosphoethanolamine + H2O <=> Ethanolamine + sn-Glycerol 3-phosphate (R01470, EC 3.1.4.46). Catalysed by glycerophosphoryl diester phosphodiesterase: SALB1_1213, SALB1_3452.
* CDP-diacylglycerol => Phosphatidate. CDP-diacylglycerol + H2O <=> CMP + Phosphatidate (R01797, EC 3.6.1.26). Catalysed by CDP-diacylglycerol pyrophosphatase: SALB1_2487.
* CDP-diacylglycerol => Phosphatidylglycerophosphate. CDP-diacylglycerol + sn-Glycerol 3-phosphate <=> CMP + Phosphatidylglycerophosphate (R01801, EC 2.7.8.5). Catalysed by CDP-diacylglycerol---glycerol-3-phosphate 3-phosphatidyltransferase: SALB1_2901, SALB1_1694.
* Phosphatidylglycerophosphate => Phosphatidylglycerol. Phosphatidylglycerophosphate + H2O <=> Phosphatidylglycerol + Orthophosphate (R02029, EC 3.1.3.27). Catalysed by phosphatidylglycerophosphatase C: SALB1_0672.
* Phosphatidylglycerol => 1,2-Diacyl-sn-glycerol + 1,2-Diacyl-sn-glycerol. Phosphatidylglycerol + H2O <=> 1,2-Diacyl-sn-glycerol + sn-Glycerol 3-phosphate (R02027, EC 3.1.4.3). Catalysed by phospholipase C: SALB1_0786, SALB1_3144.
* Phosphatidylglycerol => Cardiolipin. 2 Phosphatidylglycerol <=> Cardiolipin + Glycerol (R07390, EC 2.7.8.-). Catalysed by cardiolipin synthase A/B: SALB1_0999.

## Modules complete in this genome
* Phosphatidylcholine (PC) biosynthesis, PE => PC (M00091)
* Phosphatidylethanolamine (PE) biosynthesis, PA => PS => PE (M00093)
